Clusters of the STRING functional association network
Organism: Aegilops tauschii

Mostly uncharacterized, incl. Protein LONGIFOLIA 1/2, and WPP domain-associated protein: A0A452XSI6 (Remorin_C domain-containing protein); A0A452ZI93 (Uncharacterized protein); A0A452ZRS4 (Uncharacterized protein); A0A453B9P5 (SANT domain-containing protein); A0A453BQ97 (Uncharacterized protein); A0A453CYW3 (Uncharacterized protein); A0A453EKK6 (Uncharacterized protein); A0A453FH19 (Uncharacterized protein); A0A453GN60 (Uncharacterized protein); A0A453IYY7 (Uncharacterized protein); A0A453KZX6 (Uncharacterized protein); A0A453MNH9 (Uncharacterized protein); A0A453P0G6 (Uncharacterized protein)
Mixed, incl. Protein LONGIFOLIA 1/2, and Domain of unknown function DUF3741: A0A452ZI93 (Uncharacterized protein); A0A453B9P5 (SANT domain-containing protein); A0A453BQ97 (Uncharacterized protein); A0A453FH19 (Uncharacterized protein); A0A453IYY7 (Uncharacterized protein); A0A453KZX6 (Uncharacterized protein)
Hsp90 protein, and SGS domain: A0A453CPT6 (Uncharacterized protein); A0A453F309 (Uncharacterized protein); A0A453MXY7 (Uncharacterized protein); A0A453RIV4 (HATPase_c domain-containing protein); A0A453T8D0 (HATPase_c domain-containing protein)
Mixed, incl. Methyl-CpG-binding domain-containing protein 13-like, and Syntaxin 6, N-terminal: A0A452YLT0 (Uncharacterized protein); A0A452Z7R7 (Syntaxin-6_N domain-containing protein); A0A452ZMW9 (Uncharacterized protein); A0A453APW7 (PGG domain-containing protein); A0A453INF4 (Remorin_C domain-containing protein); A0A453J507 (Uncharacterized protein); A0A453JNV8 (Uncharacterized protein); A0A453K9Q6 (Uncharacterized protein); A0A453MNI0 (Uncharacterized protein); A0A453MNK2 (Uncharacterized protein); A0A453P754 (Uncharacterized protein); A0A453SMR2 (Uncharacterized protein); A0A453T2H1 (Uncharacterized protein)
Mixed, incl. Syntaxin 6, N-terminal, and WPP domain-associated protein: A0A452YLT0 (Uncharacterized protein); A0A452Z7R7 (Syntaxin-6_N domain-containing protein); A0A453JNV8 (Uncharacterized protein); A0A453K9Q6 (Uncharacterized protein); A0A453MNK2 (Uncharacterized protein); A0A453P754 (Uncharacterized protein); A0A453SMR2 (Uncharacterized protein); A0A453T2H1 (Uncharacterized protein)
Mixed, incl. Methyl-CpG-binding domain-containing protein 13-like, and Remorin, C-terminal: A0A452ZMW9 (Uncharacterized protein); A0A453APW7 (PGG domain-containing protein); A0A453INF4 (Remorin_C domain-containing protein); A0A453J507 (Uncharacterized protein); A0A453MNI0 (Uncharacterized protein)
Mixed, incl. Mediator of RNA polymerase II transcription subunit 26a/b-like, and Methyl-CpG-binding domain-containing protein 13-like: A0A453A8V7 (Uncharacterized protein); A0A453AXP5 (TFIIS N-terminal domain-containing protein); A0A453D884 (RING-type domain-containing protein); A0A453I7M3 (Uncharacterized protein); A0A453PBM4 (Uncharacterized protein)
Mostly uncharacterized, incl. Protein BPS1, chloroplastic, and snRNA transcription: A0A452XDR0 (Uncharacterized protein); A0A452XE09 (Uncharacterized protein); A0A452XWM7 (Uncharacterized protein); A0A452YLT9 (Uncharacterized protein); A0A452YSM1 (Uncharacterized protein); A0A452Z1U6 (Uncharacterized protein); A0A452ZLM8 (Malectin_like domain-containing protein); A0A453AXQ8 (Uncharacterized protein); A0A453B1J3 (AAI domain-containing protein); A0A453BTX9 (Uncharacterized protein); A0A453CB35 (Uncharacterized protein); A0A453CE99 (Uncharacterized protein); A0A453DSK5 (Uncharacterized protein); A0A453ELG5 (Uncharacterized protein); A0A453EW80 (Uncharacterized protein); A0A453FTE0 (C2 domain-containing protein); A0A453GBP2 (Auxin efflux carrier component); A0A453GMT9 (Uncharacterized protein); A0A453HQG8 (Uncharacterized protein); A0A453J2M4 (Uncharacterized protein); A0A453JH49 (Uncharacterized protein); A0A453JSX1 (Uncharacterized protein); A0A453LT20 (Uncharacterized protein); A0A453QPJ8 (Uncharacterized protein); A0A453RB62 (PORR domain-containing protein); A0A453RGH9 (Uncharacterized protein); A0A453TAM6 (Uncharacterized protein)
Mixed, incl. PORR family, and Protein BPS1, chloroplastic: A0A452XDR0 (Uncharacterized protein); A0A452XE09 (Uncharacterized protein); A0A452YLT9 (Uncharacterized protein); A0A452YSM1 (Uncharacterized protein); A0A452Z1U6 (Uncharacterized protein); A0A453AXQ8 (Uncharacterized protein); A0A453BTX9 (Uncharacterized protein); A0A453CE99 (Uncharacterized protein); A0A453GMT9 (Uncharacterized protein); A0A453JH49 (Uncharacterized protein); A0A453QPJ8 (Uncharacterized protein); A0A453RB62 (PORR domain-containing protein)
Mixed, incl. PORR family, and Protein BPS1, chloroplastic: A0A452XE09 (Uncharacterized protein); A0A452YSM1 (Uncharacterized protein); A0A452Z1U6 (Uncharacterized protein); A0A453AXQ8 (Uncharacterized protein); A0A453CE99 (Uncharacterized protein); A0A453GMT9 (Uncharacterized protein); A0A453RB62 (PORR domain-containing protein)
Mostly uncharacterized, incl. snRNA transcription, and Regulation of cellular amine metabolic process: A0A452XWM7 (Uncharacterized protein); A0A452ZLM8 (Malectin_like domain-containing protein); A0A453B1J3 (AAI domain-containing protein); A0A453CB35 (Uncharacterized protein); A0A453DSK5 (Uncharacterized protein); A0A453ELG5 (Uncharacterized protein); A0A453EW80 (Uncharacterized protein); A0A453FTE0 (C2 domain-containing protein); A0A453J2M4 (Uncharacterized protein); A0A453JSX1 (Uncharacterized protein); A0A453LT20 (Uncharacterized protein); A0A453RGH9 (Uncharacterized protein)
Mixed, incl. snRNA transcription, and Aleurone grain: A0A452XWM7 (Uncharacterized protein); A0A452ZLM8 (Malectin_like domain-containing protein); A0A453B1J3 (AAI domain-containing protein); A0A453J2M4 (Uncharacterized protein); A0A453JSX1 (Uncharacterized protein)
Mixed, incl. Regulation of cellular amine metabolic process, and glucose-6-phosphate 1-epimerase activity: A0A453DSK5 (Uncharacterized protein); A0A453EW80 (Uncharacterized protein); A0A453FTE0 (C2 domain-containing protein); A0A453LT20 (Uncharacterized protein); A0A453RGH9 (Uncharacterized protein)
Mixed, incl. FCS-Like Zinc finger 8/MARD1, and Zf-FLZ domain: A0A453EZQ3 (FLZ-type domain-containing protein); A0A453IY17 (FLZ-type domain-containing protein); A0A453MLL8 (NB-ARC domain-containing protein); A0A453MR02 (Uncharacterized protein); A0A453MR13 (Uncharacterized protein); A0A453NZ09 (FLZ-type domain-containing protein)
Meiotic DNA double-strand break formation, and Endomitotic cell cycle: A0A453C6V1 (Uncharacterized protein); A0A453KEA3 (Uncharacterized protein); A0A453RH24 (Uncharacterized protein); A0A453RR92 (Uncharacterized protein); A0A453SMK7 (Uncharacterized protein)
Mostly uncharacterized, incl. Gibberellin regulated protein, and At4g08330-like: A0A452XIW9 (Dirigent protein); A0A452XN81 (Uncharacterized protein); A0A452XPL4 (Uncharacterized protein); A0A452XU97 (Uncharacterized protein); A0A452XUX3 (Uncharacterized protein); A0A452Y868 (Uncharacterized protein); A0A452YP07 (Uncharacterized protein); A0A452YP09 (GST C-terminal domain-containing protein); A0A452Z6E8 (Usp domain-containing protein); A0A452Z6S8 (Uncharacterized protein); A0A452ZPJ5 (Neprosin_AP domain-containing protein); A0A452ZU73 (Uncharacterized protein); A0A452ZUU7 (Uncharacterized protein); A0A453ALA7 (Uncharacterized protein); A0A453BAQ3 (Uncharacterized protein); A0A453BB92 (Uncharacterized protein); A0A453BQH8 (Dirigent protein); A0A453D4D2 (Uncharacterized protein); A0A453D4F2 (Uncharacterized protein); A0A453D4N5 (Uncharacterized protein); A0A453D6I4 (Uncharacterized protein); A0A453EAT0 (Uncharacterized protein); A0A453EAV3 (Uncharacterized protein); A0A453EEW9 (Phytocyanin domain-containing protein); A0A453F5U2 (F-box domain-containing protein); A0A453FFD0 (Uncharacterized protein); A0A453FV67 (Uncharacterized protein); A0A453G242 (Usp domain-containing protein); A0A453GHM0 (GST N-terminal domain-containing protein); A0A453GP92 (Uncharacterized protein); A0A453GYB2 (Uncharacterized protein); A0A453H1Q5 (Uncharacterized protein); A0A453H9F7 (Uncharacterized protein); A0A453HEF4 (Uncharacterized protein); A0A453IER9 (Uncharacterized protein); A0A453IM92 (Homeobox domain-containing protein); A0A453IRT4 (C2 domain-containing protein); A0A453IV03 (Uncharacterized protein); A0A453J5P3 (C2H2-type domain-containing protein); A0A453JIR8 (GST N-terminal domain-containing protein); A0A453JW14 (Dirigent protein); A0A453LJT3 (Uncharacterized protein); A0A453MC45 (Dirigent protein); A0A453MJK5 (WRKY domain-containing protein); A0A453N9K1 (Uncharacterized protein); A0A453NJW6 (Uncharacterized protein); A0A453P3U7 (Uncharacterized protein); A0A453PGF0 (AvrRpt-cleavage domain-containing protein); A0A453PQE2 (Uncharacterized protein); A0A453Q6V0 (Uncharacterized protein); A0A453Q7B2 (Uncharacterized protein); A0A453Q9F0 (Uncharacterized protein); A0A453QIC3 (Peptidase_S8 domain-containing protein); A0A453RBE8 (Uncharacterized protein); A0A453SJ10 (Uncharacterized protein); A0A453T382 (Uncharacterized protein); A0A453T393 (Uncharacterized protein); A0A453T4N0 (Uncharacterized protein)
Mostly uncharacterized, incl. Gibberellin regulated protein, and At4g08330-like: A0A452XIW9 (Dirigent protein); A0A452XPL4 (Uncharacterized protein); A0A452XU97 (Uncharacterized protein); A0A452XUX3 (Uncharacterized protein); A0A452Y868 (Uncharacterized protein); A0A452YP07 (Uncharacterized protein); A0A452YP09 (GST C-terminal domain-containing protein); A0A452Z6E8 (Usp domain-containing protein); A0A452ZU73 (Uncharacterized protein); A0A453ALA7 (Uncharacterized protein); A0A453BB92 (Uncharacterized protein); A0A453BQH8 (Dirigent protein); A0A453D4D2 (Uncharacterized protein); A0A453D4F2 (Uncharacterized protein); A0A453D4N5 (Uncharacterized protein); A0A453D6I4 (Uncharacterized protein); A0A453EAT0 (Uncharacterized protein); A0A453EAV3 (Uncharacterized protein); A0A453F5U2 (F-box domain-containing protein); A0A453FFD0 (Uncharacterized protein); A0A453FV67 (Uncharacterized protein); A0A453G242 (Usp domain-containing protein); A0A453GHM0 (GST N-terminal domain-containing protein); A0A453GP92 (Uncharacterized protein); A0A453GYB2 (Uncharacterized protein); A0A453H1Q5 (Uncharacterized protein); A0A453H9F7 (Uncharacterized protein); A0A453HEF4 (Uncharacterized protein); A0A453IER9 (Uncharacterized protein); A0A453IRT4 (C2 domain-containing protein); A0A453J5P3 (C2H2-type domain-containing protein); A0A453JIR8 (GST N-terminal domain-containing protein); A0A453JW14 (Dirigent protein); A0A453LJT3 (Uncharacterized protein); A0A453MJK5 (WRKY domain-containing protein); A0A453N9K1 (Uncharacterized protein); A0A453P3U7 (Uncharacterized protein); A0A453PGF0 (AvrRpt-cleavage domain-containing protein); A0A453Q6V0 (Uncharacterized protein); A0A453Q7B2 (Uncharacterized protein); A0A453QIC3 (Peptidase_S8 domain-containing protein); A0A453RBE8 (Uncharacterized protein); A0A453SJ10 (Uncharacterized protein); A0A453T382 (Uncharacterized protein); A0A453T393 (Uncharacterized protein)
Mostly uncharacterized, incl. Gibberellin regulated protein, and Protein of unknown function DUF620: A0A452XPL4 (Uncharacterized protein); A0A452Y868 (Uncharacterized protein); A0A452YP07 (Uncharacterized protein); A0A452YP09 (GST C-terminal domain-containing protein); A0A452Z6E8 (Usp domain-containing protein); A0A453BB92 (Uncharacterized protein); A0A453D4D2 (Uncharacterized protein); A0A453D4F2 (Uncharacterized protein); A0A453EAT0 (Uncharacterized protein); A0A453EAV3 (Uncharacterized protein); A0A453F5U2 (F-box domain-containing protein); A0A453FFD0 (Uncharacterized protein); A0A453FV67 (Uncharacterized protein); A0A453G242 (Usp domain-containing protein); A0A453GHM0 (GST N-terminal domain-containing protein); A0A453GP92 (Uncharacterized protein); A0A453GYB2 (Uncharacterized protein); A0A453H1Q5 (Uncharacterized protein); A0A453HEF4 (Uncharacterized protein); A0A453IER9 (Uncharacterized protein); A0A453IRT4 (C2 domain-containing protein); A0A453JIR8 (GST N-terminal domain-containing protein); A0A453N9K1 (Uncharacterized protein); A0A453PGF0 (AvrRpt-cleavage domain-containing protein); A0A453Q6V0 (Uncharacterized protein); A0A453QIC3 (Peptidase_S8 domain-containing protein); A0A453RBE8 (Uncharacterized protein); A0A453T393 (Uncharacterized protein)
Mixed, incl. Gibberellin regulated protein, and At4g28100-like: A0A452XPL4 (Uncharacterized protein); A0A452YP09 (GST C-terminal domain-containing protein); A0A452Z6E8 (Usp domain-containing protein); A0A453BB92 (Uncharacterized protein); A0A453D4D2 (Uncharacterized protein); A0A453EAV3 (Uncharacterized protein); A0A453F5U2 (F-box domain-containing protein); A0A453FFD0 (Uncharacterized protein); A0A453G242 (Usp domain-containing protein); A0A453GHM0 (GST N-terminal domain-containing protein); A0A453HEF4 (Uncharacterized protein); A0A453IER9 (Uncharacterized protein); A0A453IRT4 (C2 domain-containing protein); A0A453N9K1 (Uncharacterized protein); A0A453Q6V0 (Uncharacterized protein)
Mixed, incl. Gibberellin regulated protein, and Petal formation-expressed: A0A452XPL4 (Uncharacterized protein); A0A453FFD0 (Uncharacterized protein); A0A453GHM0 (GST N-terminal domain-containing protein); A0A453HEF4 (Uncharacterized protein); A0A453N9K1 (Uncharacterized protein); A0A453Q6V0 (Uncharacterized protein)
Mixed, incl. At4g28100-like, and UspA: A0A452YP09 (GST C-terminal domain-containing protein); A0A452Z6E8 (Usp domain-containing protein); A0A453BB92 (Uncharacterized protein); A0A453D4D2 (Uncharacterized protein); A0A453EAV3 (Uncharacterized protein)
Mostly uncharacterized, incl. At4g08330-like, and RPM1-interacting protein 4/NOI4: A0A452Y868 (Uncharacterized protein); A0A452YP07 (Uncharacterized protein); A0A453D4F2 (Uncharacterized protein); A0A453EAT0 (Uncharacterized protein); A0A453FV67 (Uncharacterized protein); A0A453GP92 (Uncharacterized protein); A0A453GYB2 (Uncharacterized protein); A0A453H1Q5 (Uncharacterized protein); A0A453JIR8 (GST N-terminal domain-containing protein); A0A453PGF0 (AvrRpt-cleavage domain-containing protein); A0A453QIC3 (Peptidase_S8 domain-containing protein); A0A453RBE8 (Uncharacterized protein); A0A453T393 (Uncharacterized protein)
Mixed, incl. RPM1-interacting protein 4/NOI4, and Gibberellin regulated protein: A0A453GP92 (Uncharacterized protein); A0A453JIR8 (GST N-terminal domain-containing protein); A0A453PGF0 (AvrRpt-cleavage domain-containing protein); A0A453QIC3 (Peptidase_S8 domain-containing protein); A0A453RBE8 (Uncharacterized protein)
Mixed, incl. At4g08330-like, and Protein glutamine dumper: A0A452XIW9 (Dirigent protein); A0A452XU97 (Uncharacterized protein); A0A452XUX3 (Uncharacterized protein); A0A452ZU73 (Uncharacterized protein); A0A453ALA7 (Uncharacterized protein); A0A453BQH8 (Dirigent protein); A0A453D4N5 (Uncharacterized protein); A0A453D6I4 (Uncharacterized protein); A0A453H9F7 (Uncharacterized protein); A0A453J5P3 (C2H2-type domain-containing protein); A0A453JW14 (Dirigent protein); A0A453LJT3 (Uncharacterized protein); A0A453MJK5 (WRKY domain-containing protein); A0A453P3U7 (Uncharacterized protein); A0A453Q7B2 (Uncharacterized protein); A0A453SJ10 (Uncharacterized protein); A0A453T382 (Uncharacterized protein)
Mixed, incl. At4g08330-like, and Protein glutamine dumper: A0A452XIW9 (Dirigent protein); A0A452XU97 (Uncharacterized protein); A0A452XUX3 (Uncharacterized protein); A0A452ZU73 (Uncharacterized protein); A0A453ALA7 (Uncharacterized protein); A0A453BQH8 (Dirigent protein); A0A453J5P3 (C2H2-type domain-containing protein); A0A453JW14 (Dirigent protein); A0A453MJK5 (WRKY domain-containing protein); A0A453SJ10 (Uncharacterized protein)
Zinc finger protein 3-like, and Dirigent protein: A0A452XIW9 (Dirigent protein); A0A453BQH8 (Dirigent protein); A0A453J5P3 (C2H2-type domain-containing protein); A0A453JW14 (Dirigent protein); A0A453MJK5 (WRKY domain-containing protein)
Mixed, incl. Epidermal patterning factor proteins, and Protein glutamine dumper: A0A453D4N5 (Uncharacterized protein); A0A453H9F7 (Uncharacterized protein); A0A453LJT3 (Uncharacterized protein); A0A453P3U7 (Uncharacterized protein); A0A453T382 (Uncharacterized protein)
Mostly uncharacterized, incl. Peptidoglycan binding, and At4g28100-like: A0A452XN81 (Uncharacterized protein); A0A452Z6S8 (Uncharacterized protein); A0A452ZPJ5 (Neprosin_AP domain-containing protein); A0A452ZUU7 (Uncharacterized protein); A0A453BAQ3 (Uncharacterized protein); A0A453EEW9 (Phytocyanin domain-containing protein); A0A453IM92 (Homeobox domain-containing protein); A0A453IV03 (Uncharacterized protein); A0A453MC45 (Dirigent protein); A0A453NJW6 (Uncharacterized protein); A0A453PQE2 (Uncharacterized protein); A0A453Q9F0 (Uncharacterized protein); A0A453T4N0 (Uncharacterized protein)
Mixed, incl. At4g28100-like, and Protein WUSCHEL-like: A0A452Z6S8 (Uncharacterized protein); A0A452ZPJ5 (Neprosin_AP domain-containing protein); A0A453BAQ3 (Uncharacterized protein); A0A453IM92 (Homeobox domain-containing protein); A0A453IV03 (Uncharacterized protein); A0A453Q9F0 (Uncharacterized protein)
Mixed, incl. Uncharacterized protein At4g22758-like, and Protein of unknown function DUF1685: A0A452XNB0 (Uncharacterized protein); A0A453B6X4 (Uncharacterized protein); A0A453B7A8 (C2 domain-containing protein); A0A453KK21 (Dirigent protein); A0A453PQ87 (Uncharacterized protein); A0A453QJT7 (Uncharacterized protein)
Mixed, incl. Peptidoglycan binding, and Petal formation-expressed: A0A453C5R5 (Uncharacterized protein); A0A453F786 (FAS1 domain-containing protein); A0A453KYN7 (Uncharacterized protein); A0A453LDH0 (TAXi_N domain-containing protein); A0A453N9Q3 (Uncharacterized protein); A0A453R305 (Uncharacterized protein)
Mixed, incl. Tify domain, and Casparian strip membrane protein: A0A453GP89 (Uncharacterized protein); A0A453J7N1 (Uncharacterized protein); A0A453LJM1 (Uncharacterized protein); A0A453NIR3 (CASP-like protein); A0A453PPZ4 (Uncharacterized protein); A0A453RA10 (Tify domain-containing protein)
Mostly uncharacterized, incl. Protein of unknown function DUF1685, and At4g28100-like: A0A452YJ04 (DUF641 domain-containing protein); A0A452Z672 (Uncharacterized protein); A0A452ZUV1 (Uncharacterized protein); A0A453BCL5 (Uncharacterized protein); A0A453BRB0 (Uncharacterized protein); A0A453D499 (Uncharacterized protein); A0A453ELU2 (Uncharacterized protein); A0A453FZP0 (OVATE domain-containing protein); A0A453ITN4 (OVATE domain-containing protein); A0A453JVG9 (Uncharacterized protein); A0A453KSM2 (Uncharacterized protein); A0A453PE61 (Uncharacterized protein); A0A453Q996 (Uncharacterized protein); A0A453QPJ7 (Uncharacterized protein); A0A453RA13 (Uncharacterized protein); A0A453RG94 (Uncharacterized protein); A0A453TD09 (Uncharacterized protein)
Mixed, incl. Protein of unknown function DUF1685, and At4g28100-like: A0A452YJ04 (DUF641 domain-containing protein); A0A453BCL5 (Uncharacterized protein); A0A453BRB0 (Uncharacterized protein); A0A453ELU2 (Uncharacterized protein); A0A453ITN4 (OVATE domain-containing protein); A0A453JVG9 (Uncharacterized protein); A0A453KSM2 (Uncharacterized protein); A0A453PE61 (Uncharacterized protein); A0A453QPJ7 (Uncharacterized protein); A0A453RA13 (Uncharacterized protein); A0A453RG94 (Uncharacterized protein)
Mixed, incl. At4g28100-like, and Petal formation-expressed: A0A453BCL5 (Uncharacterized protein); A0A453BRB0 (Uncharacterized protein); A0A453PE61 (Uncharacterized protein); A0A453QPJ7 (Uncharacterized protein); A0A453RA13 (Uncharacterized protein); A0A453RG94 (Uncharacterized protein)
Mixed, incl. At4g28100-like, and Protein of unknown function DUF620: A0A453ALV5 (Uncharacterized protein); A0A453FKM1 (Uncharacterized protein); A0A453KPW8 (GST C-terminal domain-containing protein); A0A453LJA2 (Uncharacterized protein); A0A453P3X5 (Uncharacterized protein); A0A453RFD0 (Uncharacterized protein)
Mixed, incl. Phloem loading, and Epidermal patterning factor proteins: A0A453A5N2 (Uncharacterized protein); A0A453BNS6 (Uncharacterized protein); A0A453DBR5 (Uncharacterized protein); A0A453EUZ6 (Dirigent protein); A0A453GYR2 (Dirigent protein); A0A453K1K2 (LEA_2 domain-containing protein); A0A453KXS0 (Uncharacterized protein); A0A453NIA2 (Uncharacterized protein); A0A453PPQ6 (Uncharacterized protein); A0A453SBQ6 (C1_2 domain-containing protein)
Mixed, incl. Phloem loading, and Epidermal patterning factor proteins: A0A453BNS6 (Uncharacterized protein); A0A453EUZ6 (Dirigent protein); A0A453GYR2 (Dirigent protein); A0A453K1K2 (LEA_2 domain-containing protein); A0A453KXS0 (Uncharacterized protein)
Mixed, incl. Protein glutamine dumper, and DC1: A0A453A5N2 (Uncharacterized protein); A0A453DBR5 (Uncharacterized protein); A0A453NIA2 (Uncharacterized protein); A0A453PPQ6 (Uncharacterized protein); A0A453SBQ6 (C1_2 domain-containing protein)
Mixed, incl. Profilin, and Protein DMP: A0A452XDS1 (Uncharacterized protein); A0A452YDI2 (Uncharacterized protein); A0A452YZ69 (Uncharacterized protein); A0A453GKL4 (Uncharacterized protein); A0A453IYB8 (Uncharacterized protein); A0A453LZH4 (Uncharacterized protein)
